Polypeptide chain elongation in Metamycoplasma subdolum

Class: Protein biosynthesis. Proteins placed by automatic annotation (unreviewed entries).

Other members. Genes: efp (JN00_0275, A0A3M0A0V0)
